TCA cycle (plant)

Organism: Musa acuminata
Source: Plant Reactome R-MAC-1119533; GO: tricarboxylic acid cycle (GO:0006099)

Inferred computationally, by protein orthology, from the curated rice pathway; names of forms and residue numbers follow that pathway's proteins.

Part of: Generation of precursor metabolites and energy

Steps in order:

Step 1. citrate <=> isocitrate
Reaction: CIT → ISCIT
Location: mitochondrial matrix
Catalyst: Homologues of aconitate hydratase 2 (LOC_OS03G04410.1), aconitate hydratase activity (EC 4.2.1.3)
Where:
  CIT = citrate(3-)
  ISCIT = D-threo-isocitrate(3-)
  Homologues of aconitate hydratase 2 (LOC_OS03G04410.1) = any of Ma11_g01080, Ma11_g15280
Followed by: step 2

Step 2. isocitrate + NAD+ => 2-oxoglutarate + CO2 + NADH + H+
Reaction: ISCIT + NAD+ → 2OG + CO2 + NADH + H+
Location: mitochondrial matrix
Catalyst: IDH (NAD) complex, isocitrate dehydrogenase (NAD+) activity (EC 1.1.1.41)
Where:
  2OG = 2-oxoglutarate(2-)
  IDH (NAD) complex = complex of Homologues of IDH (NAD) r2 (LOC_OS04G40310.1, Homologues of IDH (NAD) c (LOC_OS01G16900.1)
  Homologues of IDH (NAD) r2 (LOC_OS04G40310.1 = any of Ma09_g07280, Ma06_g29850, Ma02_g22920
  Homologues of IDH (NAD) c (LOC_OS01G16900.1) = any of Ma10_g11000, Ma06_g14450
Followed by: step 3

Step 3. 2-oxoglutarate + coA-SH + NAD+ => succinyl-CoA + CO2 + NADH + H+
Reaction: 2OG + CoA-SH + NAD+ → SUCC-CoA + CO2 + NADH + H+
Location: mitochondrial matrix
Catalyst: OGDH complex, obsolete oxoglutarate dehydrogenase (NAD+) activity (EC 1.2.1.105)
Where:
  CoA-SH = coenzyme A(4-)
  SUCC-CoA = succinyl-CoA(5-)
  OGDH complex = complex of Ma10_g26650, Homologues of 2-oxoglutarate dehydrogenase E2 component putative, Homologues of LPDE3-1 (LOC_OS01G22520.1)
  Homologues of 2-oxoglutarate dehydrogenase E2 component putative = any of Ma06_g22260, Ma03_g19480, Ma09_g01140
  Homologues of LPDE3-1 (LOC_OS01G22520.1) = any of LPDE3-1 (LOC_OS01G22520.1) (Ma02_g03980), LPDE3-1 (LOC_OS01G22520.1) (Ma11_g12560)
Followed by: step 4

Step 4. succinyl-CoA + ADP + orthophosphate => succinate + ATP + CoA-SH
Reaction: SUCC-CoA + ADP + Pi → SUCCA + ATP + CoA-SH
Location: mitochondrial matrix
Catalyst: SCS dimer, succinate-CoA ligase (ADP-forming) activity (EC 6.2.1.5)
Where:
  SUCCA = succinate(2-)
  SCS dimer = complex of Homologues of SCS alpha (LOC_OS07G38970.1), Ma08_g15010
  Homologues of SCS alpha (LOC_OS07G38970.1) = any of Ma02_g14300, Ma08_g20070
Followed by: step 5

Step 5. succinate + ubiquinone => fumarate + ubiquinol
Reaction: SUCCA [mitochondrial matrix] + CoQ [mitochondrial inner membrane] → FUMA [mitochondrial matrix] + QH2 [mitochondrial inner membrane]
Catalyst: SDH complex [mitochondrial inner membrane], succinate dehydrogenase (quinone) activity (EC 1.3.5.1)
Where:
  CoQ = coenzyme Q10
  FUMA = fumarate(2-)
  QH2 = ubiquinol
  SDH complex = complex of Homologues of SDH1 (LOC_OS07G04240.1), Ghost homologue of SDH2 subunits, Homologues of SDH3-1 (LOC_OS02G02940.1), Ma09_g23650
  Homologues of SDH1 (LOC_OS07G04240.1) = any of Ma07_g00800, Ma06_g33330
  Homologues of SDH3-1 (LOC_OS02G02940.1) = any of Ma11_g14960, Ma02_g01440
Followed by: step 6

Step 6. fumarate + H2O <=> malate
Reaction: FUMA + H2O → MAL
Location: mitochondrial matrix
Catalyst: Ma11_g19920, fumarate hydratase activity (EC 4.2.1.2)
Where:
  MAL = (S)-malate(2-)
Followed by: step 7, step 8

Step 7. malate + NAD+ <=> oxaloacetate + NADH + H+
Reaction: MAL + NAD+ → OA + NADH + H+
Location: mitochondrial matrix
Catalyst: Homologues of MDH1 (LOC_OS01G46070.1), L-malate dehydrogenase (NAD+) activity (EC 1.1.1.37)
Where:
  OA = oxaloacetate(2-)
  Homologues of MDH1 (LOC_OS01G46070.1) = any of Ma04_g08620, Ma04_g16550

Step 8. MAL [mitochondrial matrix]->PYR [mitochondrial matrix]
Reaction: MAL + NAD+ → PYR + NADH + H+ + CO2
Location: mitochondrial matrix
Catalyst: Malate dehydrogenase (decarboxylating), malate dehydrogenase (decarboxylating) (NAD+) activity (EC 1.1.1.39)
Where:
  PYR = pyruvate
  Malate dehydrogenase (decarboxylating) = any of Ma04_g21440, Ma07_g06880

Members (26): Ma02_g01440, Ma02_g03980, Ma02_g14300, Ma02_g22920, Ma03_g19480, Ma04_g08620, Ma04_g16550, Ma04_g21440, Ma06_g14450, Ma06_g22260, Ma06_g29850, Ma06_g33330, Ma07_g00800, Ma07_g06880, Ma08_g15010, Ma08_g20070, Ma09_g01140, Ma09_g07280, Ma09_g23650, Ma10_g11000, Ma10_g26650, Ma11_g01080, Ma11_g12560, Ma11_g14960, Ma11_g15280, Ma11_g19920